Organism: Zostera marina
Source: MapMan bin assignment (PLAZA 5.0)

Genes assigned to this bin (1):
- Zosma06g20540

MapMan bin: Protein translocation > mitochondrion > outer mitochondrion membrane TOM translocation system > component Tom5
Identifier: 23.2.1.1
Parent bin: Protein translocation > mitochondrion > outer mitochondrion membrane TOM translocation system
